Siroheme biosynthesis in Viridothelium virens

Class: Porphyrin-containing compound metabolism. Proteins placed by automatic annotation (unreviewed entries).

Sub-pathway: sirohydrochlorin from precorrin-2
Step 1 of 1: precorrin-2 dehydrogenase (EC 1.3.1.76). Genes: EV356DRAFT_488240 (A0A6A6H3E0)
  precorrin-2 + NAD(+) = sirohydrochlorin + NADH + 2 H(+) [RHEA:15613]
